MapMan bin: Protein biosynthesis > aminoacyl-tRNA synthetase activities > lysine-tRNA ligase
Species: Triticum aestivum
Database: MapMan bin assignment (PLAZA 5.0)
Identifier: 17.2.13
Parent bin: Protein biosynthesis > aminoacyl-tRNA synthetase activities

Genes assigned to this bin (16):
LOC123064621, TraesCS3A03G0108500, LOC123067252, LOC123144861, LOC123137509, LOC123087202, LOC123105426, LOC123177565, LOC123070396, LOC123095773, LOC123127738, TraesCS3B03G0139300, LOC123123224, LOC123113696, LOC123094290, LOC123090755
